A KEGG organism pathway
Organism: Halarcobacter ebronensis (Prokaryotes > Bacteria > Campylobacterota > Halarcobacter)
Derived from the reference map by orthology, which does not show that the pathway is active here.

## Reaction sequence 1 (genes listed for only part of it)
1) GTP => 2,5-Diamino-6-(5-phospho-D-ribosylamino)pyrimidin-4(3H)-one. GTP + 4 H2O <=> Formate + 2,5-Diamino-6-(5-phospho-D-ribosylamino)pyrimidin-4(3H)-one + 2 Orthophosphate (R00425, EC 3.5.4.25). Catalysed by GTP cyclohydrolase II: ribA (AEBR_1515); 3,4-dihydroxy 2-butanone 4-phosphate synthase / GTP cyclohydrolase II: ribAB (AEBR_1529).
2) 2,5-Diamino-6-(5-phospho-D-ribosylamino)pyrimidin-4(3H)-one => 5-Amino-6-(5'-phosphoribosylamino)uracil. 2,5-Diamino-6-(5-phospho-D-ribosylamino)pyrimidin-4(3H)-one + H2O <=> 5-Amino-6-(5'-phosphoribosylamino)uracil + Ammonia (R03459, EC 3.5.4.26). Catalysed by diaminohydroxyphosphoribosylaminopyrimidine deaminase / 5-amino-6-(5-phosphoribosylamino)uracil reductase: ribD (AEBR_0433).
3) 5-Amino-6-(5'-phosphoribosylamino)uracil => 5-Amino-6-(5'-phospho-D-ribitylamino)uracil. 5-Amino-6-(5'-phospho-D-ribitylamino)uracil + NADP+ <=> 5-Amino-6-(5'-phosphoribosylamino)uracil + NADPH + H+ (R03458, EC 1.1.1.193). Catalysed by diaminohydroxyphosphoribosylaminopyrimidine deaminase / 5-amino-6-(5-phosphoribosylamino)uracil reductase: ribD.
4) 5-Amino-6-(5'-phospho-D-ribitylamino)uracil => 5-Amino-6-(1-D-ribitylamino)uracil. Reaction R07280. No gene is listed for this step.
5) New starting compound: D-Ribulose 5-phosphate => L-3,4-Dihydroxybutan-2-one 4-phosphate. D-Ribulose 5-phosphate <=> L-3,4-Dihydroxybutan-2-one 4-phosphate + Formate (R07281, EC 4.1.99.12). Catalysed by 3,4-dihydroxy 2-butanone 4-phosphate synthase: ribB (AEBR_1372); 3,4-dihydroxy 2-butanone 4-phosphate synthase / GTP cyclohydrolase II: ribAB.
6) 5-Amino-6-(1-D-ribitylamino)uracil + L-3,4-Dihydroxybutan-2-one 4-phosphate => 6,7-Dimethyl-8-(D-ribityl)lumazine. 5-Amino-6-(1-D-ribitylamino)uracil + L-3,4-Dihydroxybutan-2-one 4-phosphate <=> 6,7-Dimethyl-8-(D-ribityl)lumazine + 2 H2O + Orthophosphate (R04457, EC 2.5.1.78). Catalysed by 6,7-dimethyl-8-ribityllumazine synthase: ribH (AEBR_2173).
7) 6,7-Dimethyl-8-(D-ribityl)lumazine => Riboflavin. 2 6,7-Dimethyl-8-(D-ribityl)lumazine <=> Riboflavin + 5-Amino-6-(1-D-ribitylamino)uracil (R00066, EC 2.5.1.9). Catalysed by riboflavin synthase: ribE (AEBR_2927).
8) Riboflavin => FMN. ATP + Riboflavin <=> ADP + FMN (R00549, EC 2.7.1.26). Catalysed by riboflavin kinase / FMN adenylyltransferase: ribF (AEBR_2184).
9) FMN => FAD. ATP + FMN <=> Diphosphate + FAD (R00161, EC 2.7.7.2). Catalysed by riboflavin kinase / FMN adenylyltransferase: ribF.

## Further reactions
* FMN => Reduced FMN. Reduced FMN + NAD+ <=> FMN + NADH + H+ (R05705, EC 1.5.1.39). Catalysed by FMN reductase [NAD(P)H]: rdxA (AEBR_1383).
* Reduced FMN => Dimethylbenzimidazole. Reduced FMN + Oxygen <=> Dimethylbenzimidazole + D-Erythrose 4-phosphate + H2O (R09083, EC 1.13.11.79). Catalysed by 5,6-dimethylbenzimidazole synthase: bluB (AEBR_1665).
* Dimethylallyl phosphate + Reduced FMN => Prenylated FMNH2. Dimethylallyl phosphate + Reduced FMN <=> Prenylated FMNH2 + Orthophosphate (R11225, EC 2.5.1.129). Catalysed by flavin prenyltransferase: ubiX (AEBR_1811).
* FMN => Reduced FMN. Reduced FMN + NADP+ <=> FMN + NADPH + H+ (R05706, EC 1.5.1.39). Catalysed by FMN reductase [NAD(P)H]: rdxA.

## Compounds on the reference map, across all species
FAD; GTP; FMN; D-Ribulose 5-phosphate; Dimethylallyl diphosphate; Riboflavin; Ribitol; Reduced riboflavin; 5-Amino-6-(5'-phosphoribosylamino)uracil; 2,5-Diamino-6-(5-phospho-D-ribosylamino)pyrimidin-4(3H)-one; FADH2; Prenol; Lumichrome; Reduced FMN; Dimethylbenzimidazole; 6,7-Dimethyl-8-(D-ribityl)lumazine; 5-Amino-6-(5'-phospho-D-ribitylamino)uracil; 5-Amino-6-(1-D-ribitylamino)uracil; 7-Hydroxy-6-methyl-8-ribityllumazine; L-3,4-Dihydroxybutan-2-one 4-phosphate; 2-Amino-5-formylamino-6-(5-phospho-D-ribosylamino)pyrimidin-4(3H)-one; 2,5-Diamino-6-(5-phospho-D-ribitylamino)pyrimidin-4(3H)-one; Dimethylallyl phosphate; Prenylated FMNH2

Name of this pathway: Riboflavin metabolism - Halarcobacter ebronensis
KEGG pathway hebr00740
Class: Metabolism > Metabolism of cofactors and vitamins

## Related pathways
* Pentose phosphate pathway; Pentose and glucuronate interconversions; Purine metabolism; Porphyrin metabolism; Terpenoid backbone biosynthesis
